Organism: Methanospirillum purgamenti. Proteins placed by automatic annotation (unreviewed entries).

Member. Genes: hypF (KHC33_00170, A0A8E7EH72)
  C-terminal L-cysteinyl-[HypE protein] + carbamoyl phosphate + ATP + H2O = C-terminal S-carboxamide-L-cysteinyl-[HypE protein] + AMP + phosphate + diphosphate + H(+) [RHEA:55636]

Pathway: [NiFe] hydrogenase maturation (protein modification) in Methanospirillum purgamenti.
